# Benzoate degradation - Nostocales cyanobacterium HT-58-2
KEGG pathway ncn00362
Organism: Nostocales cyanobacterium HT-58-2 (Prokaryotes > Bacteria > Cyanobacteriota > unclassified Nostocales)
Derived from the reference map by orthology, which does not show that the pathway is active here.
Class: Metabolism > Xenobiotics biodegradation and metabolism

[Reactions]
  2-Hydroxymuconate <=> gamma-Oxalocrotonate (R03966, EC 5.3.2.6). Catalysed by 4-oxalocrotonate tautomerase: BZZ01_20400.
  3-Oxoadipyl-CoA => Succinyl-CoA + Acetyl-CoA. Succinyl-CoA + Acetyl-CoA <=> CoA + 3-Oxoadipyl-CoA (R00829, EC 2.3.1.16). Catalysed by acetyl-CoA acyltransferase: BZZ01_16290.
  2-Carboxy-2,5-dihydro-5-oxofuran-2-acetate <=> 2-Oxo-2,3-dihydrofuran-5-acetate. 2-Carboxy-2,5-dihydro-5-oxofuran-2-acetate <=> 2-Oxo-2,3-dihydrofuran-5-acetate + CO2 (R03470, EC 4.1.1.44). Catalysed by 4-carboxymuconolactone decarboxylase: BZZ01_22985.
  3-Hydroxypimeloyl-CoA => 3-Oxopimeloyl-CoA. 3-Hydroxypimeloyl-CoA + NAD+ <=> 3-Oxopimeloyl-CoA + NADH + H+ (R05305, EC 1.1.1.35). Catalysed by 3-hydroxyacyl-CoA dehydrogenase: BZZ01_16285.
  3-Oxopimeloyl-CoA => Glutaryl-CoA. 3-Oxopimeloyl-CoA + CoA <=> Glutaryl-CoA + Acetyl-CoA (R05586, EC 2.3.1.16). Catalysed by acetyl-CoA acyltransferase: BZZ01_16290.
  (S)-3-Hydroxybutanoyl-CoA => Acetoacetyl-CoA. (S)-3-Hydroxybutanoyl-CoA + NADP+ <=> Acetoacetyl-CoA + NADPH + H+ (R01976, EC 1.1.1.157). Catalysed by 3-hydroxybutyryl-CoA dehydrogenase: BZZ01_15480, BZZ01_17425.
  Acetoacetyl-CoA => Acetyl-CoA. 2 Acetyl-CoA <=> CoA + Acetoacetyl-CoA (R00238, EC 2.3.1.16, 2.3.1.9). Catalysed by acetyl-CoA C-acetyltransferase: BZZ01_22685, BZZ01_22740; acetyl-CoA acyltransferase: BZZ01_16290.
